Protein translocation > endoplasmic reticulum > GET post-translational insertion system
Punica granatum, MapMan bin assignment (PLAZA 5.0)

Identifier: 23.3.2
Parent bin: Protein translocation > endoplasmic reticulum
Child terms with annotated genes: Protein translocation > endoplasmic reticulum > GET post-translational insertion system > component GET3 (1); Protein translocation > endoplasmic reticulum > GET post-translational insertion system > component GET1 (1); Protein translocation > endoplasmic reticulum > GET post-translational insertion system > GET4-GET5 scaffold subcomplex (3)

Protein translocation > endoplasmic reticulum > GET post-translational insertion system > component GET3 (1):
- PGR042G3304

Protein translocation > endoplasmic reticulum > GET post-translational insertion system > component GET1 (1):
- PGR042G1958

Protein translocation > endoplasmic reticulum > GET post-translational insertion system > GET4-GET5 scaffold subcomplex (3):
PGR042G0443, PGR042G3885, PGR142G2805
